# RNA degradation - Paenibacillus protaetiae
KEGG pathway pprt03018
Organism: Paenibacillus protaetiae (Prokaryotes > Bacteria > Bacilli > Paenibacillus)
The steps and any description are KEGG's general ones. This genome's genes are matched to them by orthology.
Class: Genetic Information Processing > Folding, sorting and degradation

Genes
  ET464_13820: phosphopyruvate hydratase [K01689; EC 4.2.1.11]
  pnp (ET464_03835): polyribonucleotide nucleotidyltransferase [K00962; EC 2.7.7.8]
  rnr (ET464_13810): ribonuclease R [K12573; EC 3.1.13.1]
  ET464_08155: DEAD/DEAH box helicase [K05592; EC 5.6.2.7]
  ET464_08285: DEAD/DEAH box helicase [K05592; EC 5.6.2.7]
  ET464_09565: DEAD/DEAH box helicase [K05592; EC 5.6.2.7]
  recQ (ET464_00670): DNA helicase RecQ [K03654; EC 5.6.2.4]
  ET464_14085: transcription termination factor Rho [K03628]
  rny (ET464_03955): ribonuclease Y [K18682; EC 3.1.-.-]
  ET464_03875: ribonuclease J [K12574; EC 3.1.-.-]
  pfkA (ET464_08320): 6-phosphofructokinase [K00850; EC 2.7.1.11]
  dnaK (ET464_07865): molecular chaperone DnaK [K04043]
  groL (ET464_11175): chaperonin GroEL [K04077; EC 5.6.1.7]
  ET464_06305: RNA chaperone Hfq [K03666]
  ET464_00645: RNA degradosome polyphosphate kinase [K00937; EC 2.7.4.1]
